Pathway: Terpenoid backbone biosynthesis - Pygoscelis adeliae (Adelie penguin)
KEGG pathway padl00900
Organism: Pygoscelis adeliae (Adelie penguin) (Eukaryotes > Animals > Birds > other Neoaves)
Derived from the reference map by orthology, which does not show that the pathway is active here.
Only part of this genome's gene assignments is listed here.
Class: Metabolism > Metabolism of terpenoids and polyketides

Terpenoids, also known as isoprenoids, are a large class of natural products consisting of isoprene (C5) units. There are two biosynthetic pathways, the mevalonate pathway and the non-mevalonate pathway or the MEP/DOXP pathway, for the terpenoid building blocks: isopentenyl diphosphate (IPP) and dimethylallyl diphosphate (DMAPP). The action of prenyltransferases then generates higher-order building blocks: geranyl diphosphate (GPP), farsenyl diphosphate (FPP), and geranylgeranyl diphosphate (GGPP), which are the precursors of monoterpenoids (C10), sesquiterpenoids (C15), and diterpenoids (C20), respectively. Condensation of these building blocks gives rise to the precursors of sterols (C30) and carotenoids (C40). The MEP/DOXP pathway is absent in higher animals and fungi, but in green plants the MEP/DOXP and mevalonate pathways co-exist in separate cellular compartments. The MEP/DOXP pathway, operating in the plastids, is responsible for the formation of essential oil monoterpenes and linalyl acetate, some sesquiterpenes, diterpenes, and carotenoids and phytol. The mevalonate pathway, operating in the cytosol, gives rise to triterpenes, sterols, and most sesquiterpenes.

C10-C20 isoprenoid biosynthesis, non-plant eukaryotes (module M00367, complete in this genome):
Step 1: Dimethylallyl diphosphate + Isopentenyl diphosphate => Geranyl diphosphate. Dimethylallyl diphosphate + Isopentenyl diphosphate <=> Diphosphate + Geranyl diphosphate (R01658, EC 2.5.1.1). Catalysed by farnesyl diphosphate synthase: FDPS (103913293); geranylgeranyl diphosphate synthase, type III: GGPS1 (103921234).
Step 2: Geranyl diphosphate + Isopentenyl diphosphate => trans,trans-Farnesyl diphosphate. Geranyl diphosphate + Isopentenyl diphosphate <=> Diphosphate + trans,trans-Farnesyl diphosphate (R02003, EC 2.5.1.10). Catalysed by farnesyl diphosphate synthase: FDPS; geranylgeranyl diphosphate synthase, type III: GGPS1.
Step 3: trans,trans-Farnesyl diphosphate + Isopentenyl diphosphate => Geranylgeranyl diphosphate. trans,trans-Farnesyl diphosphate + Isopentenyl diphosphate <=> Diphosphate + Geranylgeranyl diphosphate (R02061, EC 2.5.1.29). Catalysed by geranylgeranyl diphosphate synthase, type III: GGPS1.

C5 isoprenoid biosynthesis, mevalonate pathway (module M00095, partly present):
Step 1: Acetyl-CoA <=> Acetoacetyl-CoA. 2 Acetyl-CoA <=> CoA + Acetoacetyl-CoA (R00238, EC 2.3.1.9). Catalysed by acetyl-CoA C-acetyltransferase: ACAT2 (103918231), ACAT1 (103926418).
Step 2: Acetoacetyl-CoA + Acetyl-CoA => (S)-3-Hydroxy-3-methylglutaryl-CoA. (S)-3-Hydroxy-3-methylglutaryl-CoA + CoA <=> Acetyl-CoA + H2O + Acetoacetyl-CoA (R01978, EC 2.3.3.10). Catalysed by hydroxymethylglutaryl-CoA synthase: HMGCS2 (103914002), HMGCS1 (103917337).
Step 3: (S)-3-Hydroxy-3-methylglutaryl-CoA => (R)-Mevalonate. (R)-Mevalonate + CoA + 2 NADP+ <=> (S)-3-Hydroxy-3-methylglutaryl-CoA + 2 NADPH + 2 H+ (R02082, EC 1.1.1.34). Catalysed by hydroxymethylglutaryl-CoA reductase (NADPH): HMGCR (103919697).
Step 4: (R)-Mevalonate => (R)-5-Phosphomevalonate. ATP + (R)-Mevalonate <=> ADP + (R)-5-Phosphomevalonate (R02245, EC 2.7.1.36). Catalysed by mevalonate kinase: MVK (103925691).
Step 5: (R)-5-Phosphomevalonate => (R)-5-Diphosphomevalonate. Reaction R03245.
Step 6: (R)-5-Diphosphomevalonate => Isopentenyl diphosphate. Reaction R01121.
Step 7: Isopentenyl diphosphate <=> Dimethylallyl diphosphate (R01123, EC 5.3.3.2). Catalysed by isopentenyl-diphosphate Delta-isomerase: 103918258.

Further reactions:
  trans,trans-Farnesyl diphosphate => ditrans,polycis-Polyprenyl diphosphate. trans,trans-Farnesyl diphosphate + n Isopentenyl diphosphate <=> ditrans,polycis-Polyprenyl diphosphate + n Diphosphate (R05556, EC 2.5.1.87). Catalysed by ditrans,polycis-polyprenyl diphosphate synthase: DHDDS (103925863); dehydrodolichyl diphosphate syntase complex subunit NUS1: NUS1 (103918385).
  trans,trans-Farnesyl diphosphate => all-trans-Decaprenyl diphosphate. trans,trans-Farnesyl diphosphate + 7 Isopentenyl diphosphate <=> all-trans-Decaprenyl diphosphate + 7 Diphosphate (R09249, EC 2.5.1.91). Catalysed by decaprenyl-diphosphate synthase subunit 1: PDSS1 (103921192); decaprenyl-diphosphate synthase subunit 2: PDSS2 (103920244).
  trans,trans-Farnesyl diphosphate => S-Farnesyl protein. trans,trans-Farnesyl diphosphate + Protein-cysteine <=> S-Farnesyl protein + Diphosphate (R09844, EC 2.5.1.58). Catalysed by protein farnesyltransferase/geranylgeranyltransferase type-1 subunit alpha: FNTA (103923240).
  Protein C-terminal S-farnesyl-L-cysteine => Protein C-terminal S-farnesyl-L-cysteine methyl ester. S-Adenosyl-L-methionine + Protein C-terminal S-farnesyl-L-cysteine <=> S-Adenosyl-L-homocysteine + Protein C-terminal S-farnesyl-L-cysteine methyl ester (R04496, EC 2.1.1.100). Catalysed by protein-S-isoprenylcysteine O-methyltransferase: ICMT (103916263).
  Farnesylcysteine => 2-trans,6-trans-Farnesal. Farnesylcysteine + Oxygen + H2O <=> 2-trans,6-trans-Farnesal + L-Cysteine + Hydrogen peroxide (R09562, EC 1.8.3.5, 1.8.3.6). Catalysed by prenylcysteine oxidase / farnesylcysteine lyase: PCYOX1 (103914322).

Modules complete in this genome:
  C10-C20 isoprenoid biosynthesis, non-plant eukaryotes (M00367)
